One subsystem of AGORA2 Propionibacterium freudenreichii ERR2221306, a genome-scale metabolic model of Propionibacterium freudenreichii ERR2221306, version 2.01: 3 reactions and 1 gene.
Reactions are grouped by the subsystem they have in other AGORA2 strains.

1. a-galactosidase (melibiose), EC 3.2.1.22
   H2O + Melibiose -> D-Galactose + D-glucose  (cytoplasm)
   Genes: ERR2221306.contigs.RAST.CDS.1645
   MetaNetX MNXR93706

2. a-galactosidase (stachyose), EC 3.2.1.22
   H2O + Stachyose <-> D-Galactose + Raffinose  (cytoplasm)
   Genes: ERR2221306.contigs.RAST.CDS.1645
   MetaNetX MNXR35877

3. Raffinose galactohydrolase, EC 3.2.1.22
   H2O + Raffinose -> D-Galactose + Sucrose  (cytoplasm)
   Genes: ERR2221306.contigs.RAST.CDS.1645
   MetaNetX MNXR32322

Subsystem: Plant polysaccharide degradation